L-cysteine biosynthesis in Sulfuricaulis limicola

Class: Amino-acid biosynthesis. Proteins placed by automatic annotation (unreviewed entries).

Sub-pathway: L-cysteine from L-serine
Step 2 of 2: cysteine synthase (EC 2.5.1.47). Genes: SCL_1466 (A0A1B4XG29)
  O-acetyl-L-serine + hydrogen sulfide = L-cysteine + acetate [RHEA:14829]
